Organism: Beta vulgaris subsp. vulgaris
Source: MapMan bin assignment (MapMan store resource 534)

Genes assigned to this bin (1):
- bv9_219470_mphn

MapMan bin: Cell division > meiotic recombination > meiotic crossover > RTR Holliday junction dissolution complex > helicase component RecQ4A
Identifier: 13.3.5.3.1
Parent bin: Cell division > meiotic recombination > meiotic crossover > RTR Holliday junction dissolution complex
